Phenylalanine, tyrosine and tryptophan biosynthesis in Mogibacterium pumilum
Subsystem of 86332.3 (emmamglass/ProbioticsAndWomensHealth), a genome-scale metabolic model of Mogibacterium pumilum. It holds 11 reactions and 11 genes.
The model file names no subsystems; reactions are grouped by the subsystem or pathway that their identifiers have in BiGG, VMH, KEGG or MetaCyc, so a group may be only a fragment of its pathway.
The model names genes by KEGG entries, such as asan:AWM72_08385. These are probably homologs, not this organism's own genes.

- Phosphoenolpyruvate + 3-phosphoshikimate => 5-O--1-Carboxyvinyl-3-phosphoshikimate + Phosphate in the cytosol. 3-Phosphoshikimate 1-Carboxyvinyltransferase (EC 2.5.1.19), encoded by asan:AWM72_08385.
- 5-O--1-Carboxyvinyl-3-phosphoshikimate => Chorismate + Phosphate in the cytosol. Chorismate Synthase (EC 4.2.3.5), encoded by mdv:C5Q96_04710.
- Chorismate => Prephenate in the cytosol. Chorismate Mutase (EC 5.4.99.5), encoded by mdv:C5Q96_00645.
- Prephenate + H+ => H2O + CO2 + Phenylpyruvate in the cytosol. Prephenate Dehydratase (EC 4.2.1.51, 4.2.1.91), encoded by abq:ABAZ39_06145 or klw:DA718_06690.
- Oxaloacetate + Pretyrosine <=> L-Aspartate + Prephenate in the cytosol. L-arogenate:2-oxoglutarate aminotransferase (EC 2.6.1.57, 2.6.1.78), encoded by mdv:C5Q96_00430.
- Shikimate + NADP <=> 3-Dehydroshikimate + NADPH + H+ in the cytosol. Shikimate 5-Dehydrogenase (EC 1.1.1.25, 1.1.1.282), encoded by mdv:C5Q96_05625 or puv:PUV_21100.
- 5-Dehydroquinate <=> H2O + 3-Dehydroshikimate in the cytosol. 3-DEHYDROQUINATE-DEHYDRATASE-RXN (EC 4.2.1.10), encoded by mdv:C5Q96_07135 or puv:PUV_21100.
- H2O + Phosphoenolpyruvate + D-Erythrose4-phosphate => DAHP + Phosphate in the cytosol. Dahpsyn-Rxn.N (EC 2.5.1.54, 4.1.2.15), encoded by mdv:C5Q96_05630.
- DAHP => Phosphate + 5-Dehydroquinate in the cytosol. 3-Dehydroquinate-Synthase-Rxn.D (EC 4.2.3.4), no gene assigned.
- Pretyrosine + H+ => H2O + CO2 + L-Phenylalanine in the cytosol. L-Arogenate hydro-lyase (decarboxylating) (EC 4.2.1.51, 4.2.1.91), encoded by abq:ABAZ39_06145 or klw:DA718_06690.
- Anthranilate + PRPP => N-5-phosphoribosyl-anthranilate + PPi + H+ in the cytosol. ANPRT (EC 2.4.2.18), encoded by daa:AKL17_1428.